RNA processing > organelle machinery > RNA modification > C-to-U RNA editing > PPR-type RNA editing factor activities > RNA editing factor (MEF10)
Ananas comosus, MapMan bin assignment (PLAZA 5.0)

Identifier: 16.11.3.3.4.8
Parent bin: RNA processing > organelle machinery > RNA modification > C-to-U RNA editing > PPR-type RNA editing factor activities

Genes assigned to this bin (1):
- LOC109728094 (putative pentatricopeptide repeat-containing protein At3g11460)
